A KEGG organism pathway
Organism: Schaalia sp. 19OD2882
The steps and any description are KEGG's general ones. This genome's genes are matched to them by orthology.
Only part of this genome's gene assignments is listed here.

Reactions:
* D-Ribose 5-phosphate + D-Glyceraldehyde 3-phosphate + L-Glutamine => Pyridoxal phosphate. D-Ribose 5-phosphate + D-Glyceraldehyde 3-phosphate + L-Glutamine <=> Pyridoxal phosphate + L-Glutamate + 3 H2O + Orthophosphate (R10089, EC 4.3.3.6). Catalysed by pyridoxal 5'-phosphate synthase pdxS subunit: pdxS (I6B53_05210).

The pathway described above: Vitamin B6 metabolism - Schaalia sp. 19OD2882
KEGG pathway sacq00750
Class: Metabolism > Metabolism of cofactors and vitamins
